Porphyrin metabolism - Ammonifex degensii
KEGG pathway adg00860
Organism: Ammonifex degensii (Prokaryotes > Bacteria > Clostridia > Ammonifex)
Genes are placed on KEGG's reference pathway by orthology. The organism may not use every step.
Class: Metabolism > Metabolism of cofactors and vitamins

Porphyrins are a group of chemical compounds with the backbone ring structure consisting of four linked pyrrole units. Metal complexes of porphyrins, as well as those of corrinoids with the one-carbon shorter ring structure, play important biological roles. They include iron-containing heme, magnesium-containing chlorophyll, nickel-containing coenzyme F430 and cobalt-containing cobamide (such as vitamin B12 coenzyme) as shown in this map.

## Heme biosynthesis, archaea, siroheme => heme (module M00847, complete in this genome)
Step 1: Siroheme => 12,18-Didecarboxysiroheme. Siroheme <=> 12,18-Didecarboxysiroheme + 2 CO2 (R12000, EC 4.1.1.111). Catalysed by siroheme decarboxylase: Adeg_1254, Adeg_1255.
Step 2: 12,18-Didecarboxysiroheme <=> Fe-coproporphyrin III (R12001). Catalysed by Fe-coproporphyrin III synthase: Adeg_2076.
Step 3: Fe-coproporphyrin III => Heme. Fe-coproporphyrin III + 2 S-Adenosyl-L-methionine <=> Heme + 2 CO2 + 2 5'-Deoxyadenosine + 2 L-Methionine (R12002, EC 1.3.98.6). Catalysed by AdoMet-dependent heme synthase: Adeg_1256.

## Cobalamin biosynthesis, anaerobic, uroporphyrinogen III => sirohydrochlorin => cobyrinate a,c-diamide (module M00924, partly present)
Step 1: Uroporphyrinogen III => Precorrin 2. 2 S-Adenosyl-L-methionine + Uroporphyrinogen III <=> 2 S-Adenosyl-L-homocysteine + Precorrin 2 (R03194, EC 2.1.1.107). Catalysed by uroporphyrinogen III methyltransferase / synthase: Adeg_1258.
Step 2: Precorrin 2 => Sirohydrochlorin. Precorrin 2 + NAD+ <=> Sirohydrochlorin + NADH + H+ (R03947, EC 1.3.1.76). Catalysed by precorrin-2 dehydrogenase: Adeg_1261.
Step 3: Sirohydrochlorin => Cobalt-sirohydrochlorin. Reaction R05807. No gene is listed for this step.
Step 4: Cobalt-sirohydrochlorin => Cobalt-factor III. Cobalt-sirohydrochlorin + S-Adenosyl-L-methionine <=> Cobalt-factor III + S-Adenosyl-L-homocysteine (R05808, EC 2.1.1.151). Catalysed by precorrin-2/cobalt-factor-2 C20-methyltransferase: Adeg_0933.
Step 5: Cobalt-factor III => Cobalt-precorrin 4. S-Adenosyl-L-methionine + Cobalt-factor III + Reduced acceptor <=> S-Adenosyl-L-homocysteine + Cobalt-precorrin 4 + Acceptor (R11580, EC 2.1.1.272). Catalysed by precorrin-3B C17-methyltransferase / cobalt-factor III methyltransferase: Adeg_0936.
Step 6: Cobalt-precorrin 4 => Cobalt-precorrin 5A. Cobalt-precorrin 4 + S-Adenosyl-L-methionine <=> Cobalt-precorrin 5A + S-Adenosyl-L-homocysteine (R05810, EC 2.1.1.271). Catalysed by precorrin-4/cobalt-precorrin-4 C11-methyltransferase: Adeg_0934.
Step 7: Cobalt-precorrin 5A => Cobalt-precorrin 5B. Cobalt-precorrin 5A + H2O <=> Cobalt-precorrin 5B + Acetaldehyde (R07772, EC 3.7.1.12). Catalysed by cobalt-precorrin 5A hydrolase: Adeg_0935.
Step 8: Cobalt-precorrin 5B => Cobalt-precorrin 6. Cobalt-precorrin 5B + S-Adenosyl-L-methionine <=> Cobalt-precorrin 6 + S-Adenosyl-L-homocysteine (R07773, EC 2.1.1.195). Catalysed by cobalt-precorrin-5B (C1)-methyltransferase: Adeg_0931.
Step 9: Cobalt-precorrin 6 => Cobalt-dihydro-precorrin 6. Cobalt-precorrin 6 + NADH + H+ <=> Cobalt-dihydro-precorrin 6 + NAD+ (R05812, EC 1.3.1.106). Catalysed by precorrin-6A/cobalt-precorrin-6A reductase: Adeg_0937.
Step 10: Cobalt-dihydro-precorrin 6 => Cobalt-precorrin 7. Cobalt-dihydro-precorrin 6 + S-Adenosyl-L-methionine <=> Cobalt-precorrin 7 + S-Adenosyl-L-homocysteine + CO2 (R07774, EC 2.1.1.196). Catalysed by cobalt-precorrin-6B (C15)-methyltransferase: Adeg_0932.
Step 11: Cobalt-precorrin 7 => Cobalt-precorrin 8. Reaction R07775. No gene is listed for this step.
Step 12: Cobalt-precorrin 8 <=> Cobyrinate (R05814, EC 5.4.99.60). Catalysed by precorrin-8X/cobalt-precorrin-8 methylmutase: Adeg_0939.
Step 13: Cobyrinate => Cob(II)yrinate a,c diamide. Cobyrinate + 2 L-Glutamine + 2 ATP + 2 H2O <=> Cob(II)yrinate a,c diamide + 2 L-Glutamate + 2 ADP + 2 Orthophosphate (R05815, EC 6.3.5.11). Catalysed by cobyrinic acid a,c-diamide synthase: Adeg_0036, Adeg_0183.

## Cobalamin biosynthesis, cobyrinate a,c-diamide => cobalamin (module M00122, partly present)
Step 1: Cob(II)yrinate a,c diamide => Adenosyl cobyrinate a,c diamide. 2 ATP + 2 Cob(II)yrinate a,c diamide + [Reduced NADPH---hemoprotein reductase] <=> 2 Triphosphate + 2 Adenosyl cobyrinate a,c diamide + [Oxidized NADPH---hemoprotein reductase] (R12184, EC 2.5.1.17). Catalysed by cob(I)alamin adenosyltransferase: Adeg_2113.
Step 2: Adenosyl cobyrinate a,c diamide => Adenosyl cobyrinate hexaamide. Adenosyl cobyrinate a,c diamide + 4 L-Glutamine + 4 ATP + 4 H2O <=> Adenosyl cobyrinate hexaamide + 4 L-Glutamate + 4 Orthophosphate + 4 ADP (R05225, EC 6.3.5.10). Catalysed by adenosylcobyric acid synthase: Adeg_0181.
Step 3: Adenosyl cobyrinate hexaamide => Adenosyl cobinamide. ATP + Adenosyl cobyrinate hexaamide + (R)-1-Aminopropan-2-ol <=> ADP + Orthophosphate + Adenosyl cobinamide (R07302, EC 6.3.1.10). Catalysed by adenosylcobinamide-phosphate synthase: Adeg_1468.
Step 4: Adenosyl cobinamide => Adenosyl cobinamide phosphate. Adenosyl cobinamide + ATP <=> Adenosyl cobinamide phosphate + ADP (R05221, EC 2.7.1.156). Catalysed by adenosylcobinamide kinase / adenosylcobinamide-phosphate guanylyltransferase: Adeg_1704. Alternatively: Adenosyl cobinamide + GTP <=> Adenosyl cobinamide phosphate + GDP (R06558, EC 2.7.1.156). Catalysed by adenosylcobinamide kinase / adenosylcobinamide-phosphate guanylyltransferase: Adeg_1704.
- Alternative to steps 3-4: Adenosyl cobyrinate hexaamide => Adenosyl cobinamide phosphate. Adenosyl cobyrinate hexaamide + D-1-Aminopropan-2-ol O-phosphate + ATP <=> Adenosyl cobinamide phosphate + ADP + Orthophosphate (R06529, EC 6.3.1.10). Catalysed by adenosylcobinamide-phosphate synthase: Adeg_1468.
Step 5: Adenosyl cobinamide phosphate => Adenosine-GDP-cobinamide. Adenosyl cobinamide phosphate + GTP <=> Adenosine-GDP-cobinamide + Diphosphate (R05222, EC 2.7.7.62). Catalysed by adenosylcobinamide kinase / adenosylcobinamide-phosphate guanylyltransferase: Adeg_1704.
Step 6: New starting compound: Dimethylbenzimidazole => N1-(5-Phospho-alpha-D-ribosyl)-5,6-dimethylbenzimidazole. Nicotinate D-ribonucleotide + Dimethylbenzimidazole <=> Nicotinate + N1-(5-Phospho-alpha-D-ribosyl)-5,6-dimethylbenzimidazole + H+ (R04148, EC 2.4.2.21). Catalysed by nicotinate-nucleotide--dimethylbenzimidazole phosphoribosyltransferase: Adeg_1690.
Step 7: N1-(5-Phospho-alpha-D-ribosyl)-5,6-dimethylbenzimidazole => alpha-Ribazole. Reaction R04594. No gene is listed for this step.
Step 8: Adenosine-GDP-cobinamide + alpha-Ribazole => Cobamide coenzyme. Cobamide coenzyme + GMP <=> Adenosine-GDP-cobinamide + alpha-Ribazole (R05223, EC 2.7.8.26). Catalysed by adenosylcobinamide-GDP ribazoletransferase: Adeg_1467.

## Cobalamin biosynthesis, aerobic, uroporphyrinogen III => precorrin 2 => cobyrinate a,c-diamide (module M00925, partly present)
Step 1: Uroporphyrinogen III => Precorrin 2. Reaction R03194 (Adeg_1258), as in step 1 of module M00924.
Step 2: Precorrin 2 => Precorrin 3A. S-Adenosyl-L-methionine + Precorrin 2 <=> S-Adenosyl-L-homocysteine + Precorrin 3A + H+ (R03948, EC 2.1.1.130). Catalysed by precorrin-2/cobalt-factor-2 C20-methyltransferase: Adeg_0933.
Step 3: Precorrin 3A => Precorrin 3B. Reaction R05217. No gene is listed for this step.
Step 4: Precorrin 3B => Precorrin 4. S-Adenosyl-L-methionine + Precorrin 3B <=> S-Adenosyl-L-homocysteine + Precorrin 4 (R05180, EC 2.1.1.131). Catalysed by precorrin-3B C17-methyltransferase / cobalt-factor III methyltransferase: Adeg_0936.
Step 5: Precorrin 4 => Precorrin 5. S-Adenosyl-L-methionine + Precorrin 4 <=> S-Adenosyl-L-homocysteine + Precorrin 5 (R05181, EC 2.1.1.133). Catalysed by precorrin-4/cobalt-precorrin-4 C11-methyltransferase: Adeg_0934.
Step 6: Precorrin 5 => Precorrin 6X. Reaction R05219. No gene is listed for this step.
Step 7: Precorrin 6X => Precorrin 6Y. Precorrin 6Y + NADP+ <=> Precorrin 6X + NADPH + H+ (R05150, EC 1.3.1.54). Catalysed by precorrin-6A/cobalt-precorrin-6A reductase: Adeg_0937.
Step 8: Precorrin 6Y => Precorrin 8X. Reaction R05149. No gene is listed for this step.
Step 9: Precorrin 8X <=> Hydrogenobyrinate (R05177, EC 5.4.99.61). Catalysed by precorrin-8X/cobalt-precorrin-8 methylmutase: Adeg_0939.
Step 10: Hydrogenobyrinate => Hydrogenobyrinate a,c diamide. Hydrogenobyrinate + 2 L-Glutamine + 2 ATP + 2 H2O <=> Hydrogenobyrinate a,c diamide + 2 Orthophosphate + 2 L-Glutamate + 2 ADP (R05224, EC 6.3.5.9). Catalysed by cobyrinic acid a,c-diamide synthase: Adeg_0036, Adeg_0183.
Step 11: Hydrogenobyrinate a,c diamide => Cob(II)yrinate a,c diamide. Hydrogenobyrinate a,c diamide + Cobalt ion + ATP + H2O <=> Cob(II)yrinate a,c diamide + Orthophosphate + ADP + H+ (R05227, EC 6.6.1.2). Catalysed by cobaltochelatase CobN: Adeg_1646.

## Siroheme biosynthesis, glutamyl-tRNA => siroheme (module M00846, partly present)
Step 1: L-Glutamyl-tRNA(Glu) => (S)-4-Amino-5-oxopentanoate. L-Glutamyl-tRNA(Glu) + NADPH + H+ <=> (S)-4-Amino-5-oxopentanoate + tRNA(Glu) + NADP+ (R04109, EC 1.2.1.70). Catalysed by glutamyl-tRNA reductase: Adeg_1260.
Step 2: (S)-4-Amino-5-oxopentanoate => 5-Aminolevulinate. 5-Aminolevulinate <=> (S)-4-Amino-5-oxopentanoate (R02272, EC 5.4.3.8). Catalysed by glutamate-1-semialdehyde 2,1-aminomutase: Adeg_1253.
Step 3: 5-Aminolevulinate => Porphobilinogen. 2 5-Aminolevulinate <=> Porphobilinogen + 2 H2O (R00036, EC 4.2.1.24). Catalysed by porphobilinogen synthase: Adeg_1257.
Step 4: Porphobilinogen => Hydroxymethylbilane. 4 Porphobilinogen + H2O <=> Hydroxymethylbilane + 4 Ammonia (R00084, EC 2.5.1.61). Catalysed by hydroxymethylbilane synthase: Adeg_1259.
Step 5: Hydroxymethylbilane => Uroporphyrinogen III. Hydroxymethylbilane <=> Uroporphyrinogen III + H2O (R03165, EC 4.2.1.75). Catalysed by uroporphyrinogen III methyltransferase / synthase: Adeg_1258.
Step 6: Uroporphyrinogen III => Precorrin 2. Reaction R03194 (Adeg_1258), as in step 1 of module M00924.
Step 7: Precorrin 2 => Sirohydrochlorin. Reaction R03947 (Adeg_1261), as in step 2 of module M00924.
Step 8: Sirohydrochlorin => Siroheme. Reaction R02864. No gene is listed for this step.

## Further reactions
- Cob(I)yrinate a,c diamide => Adenosyl cobyrinate a,c diamide. Cob(I)yrinate a,c diamide + ATP <=> Adenosyl cobyrinate a,c diamide + Triphosphate (R05220, EC 2.5.1.17). Catalysed by cob(I)alamin adenosyltransferase: Adeg_2113.
- Protoporphyrin => Magnesium protoporphyrin. ATP + Protoporphyrin + Magnesium cation + H2O <=> ADP + Orthophosphate + Magnesium protoporphyrin + 2 H+ (R03877, EC 6.6.1.1). Catalysed by magnesium chelatase subunit D: Adeg_1910; magnesium chelatase subunit I: Adeg_0556.
- Heme => Heme O. Heme + H2O + trans,trans-Farnesyl diphosphate <=> Heme O + Diphosphate (R07411, EC 2.5.1.141). Catalysed by heme o synthase: Adeg_0096.
- Cob(I)alamin => Cobamide coenzyme. ATP + Cob(I)alamin <=> Triphosphate + Cobamide coenzyme (R01492, EC 2.5.1.17). Catalysed by cob(I)alamin adenosyltransferase: Adeg_2113.
- L-Threonine O-3-phosphate => D-1-Aminopropan-2-ol O-phosphate. L-Threonine O-3-phosphate <=> D-1-Aminopropan-2-ol O-phosphate + CO2 (R06530, EC 4.1.1.81). Catalysed by threonine-phosphate decarboxylase: Adeg_1466.
- Cobinamide => Adenosyl cobinamide. ATP + Cobinamide <=> Triphosphate + Adenosyl cobinamide (R07268, EC 2.5.1.17). Catalysed by cob(I)alamin adenosyltransferase: Adeg_2113.

## Other genes on the map
- [EC:6.6.1.1]

## Modules complete in this genome
- Heme biosynthesis, archaea, siroheme => heme (M00847)
